IMP biosynthesis via de novo pathway in Xanthomonas campestris pv. campestris str. B100

Class: Purine metabolism. Proteins placed by automatic annotation (unreviewed entries).

Sub-pathway: N(1)-(5-phospho-D-ribosyl)glycinamide from 5-phospho-alpha-D-ribose 1-diphosphate
Step 1 of 2: amidophosphoribosyltransferase (EC 2.4.2.14). Genes: purF (XCCB100_3399, A0A0R4J8A0)
  5-phospho-beta-D-ribosylamine + L-glutamate + diphosphate = 5-phospho-alpha-D-ribose 1-diphosphate + L-glutamine + H2O [RHEA:14905]
Step 2 of 2: phosphoribosylamine--glycine ligase (EC 6.3.4.13). Genes: purD (XCCB100_0526, B0RN25)
  5-phospho-beta-D-ribosylamine + glycine + ATP = N(1)-(5-phospho-beta-D-ribosyl)glycinamide + ADP + phosphate + H(+) [RHEA:17453]

Sub-pathway: N(2)-formyl-N(1)-(5-phospho-D-ribosyl)glycinamide from N(1)-(5-phospho-D-ribosyl)glycinamide (10-formyl THF route)
Step 1 of 1: phosphoribosylglycinamide formyltransferase 1 (EC 2.1.2.2). Genes: purN (XCCB100_1369, A0A0R4J7Q4)
  N(1)-(5-phospho-beta-D-ribosyl)glycinamide + (6R)-10-formyltetrahydrofolate = N(2)-formyl-N(1)-(5-phospho-beta-D-ribosyl)glycinamide + (6S)-5,6,7,8-tetrahydrofolate + H(+) [RHEA:15053]

Sub-pathway: 5-amino-1-(5-phospho-D-ribosyl)imidazole from N(2)-formyl-N(1)-(5-phospho-D-ribosyl)glycinamide
Step 1 of 2: phosphoribosylformylglycinamidine synthase (EC 6.3.5.3). Genes: purL (XCCB100_3698, B0RVH3)
  N(2)-formyl-N(1)-(5-phospho-beta-D-ribosyl)glycinamide + L-glutamine + ATP + H2O = 2-formamido-N(1)-(5-O-phospho-beta-D-ribosyl)acetamidine + L-glutamate + ADP + phosphate + H(+) [RHEA:17129]

Sub-pathway: 5-amino-1-(5-phospho-D-ribosyl)imidazole-4-carboxylate from 5-amino-1-(5-phospho-D-ribosyl)imidazole (N5-CAIR route)
Step 1 of 2: 5-(carboxyamino)imidazole ribonucleotide synthase (EC 6.3.4.18). Genes: purK (XCCB100_1659, B0RRC4)
  5-amino-1-(5-phospho-beta-D-ribosyl)imidazole + hydrogencarbonate + ATP = 5-carboxyamino-1-(5-phospho-D-ribosyl)imidazole + ADP + phosphate + 2 H(+) [RHEA:19317]
Step 2 of 2: 5-(carboxyamino)imidazole ribonucleotide mutase (EC 5.4.99.18). Genes: purE (XCCB100_1658, B0RRC3)
  5-carboxyamino-1-(5-phospho-D-ribosyl)imidazole + H(+) = 5-amino-1-(5-phospho-D-ribosyl)imidazole-4-carboxylate [RHEA:13193]

Sub-pathway: 5-amino-1-(5-phospho-D-ribosyl)imidazole-4-carboxamide from 5-amino-1-(5-phospho-D-ribosyl)imidazole-4-carboxylate
Step 2 of 2: adenylosuccinate lyase (EC 4.3.2.2). Genes: purB (XCCB100_2781, B0RVS4)
  N(6)-(1,2-dicarboxyethyl)-AMP = fumarate + AMP [RHEA:16853]
  (2S)-2-[5-amino-1-(5-phospho-beta-D-ribosyl)imidazole-4-carboxamido]succinate = 5-amino-1-(5-phospho-beta-D-ribosyl)imidazole-4-carboxamide + fumarate [RHEA:23920]

Sub-pathway: formate from 10-formyl-5,6,7,8-tetrahydrofolate
Step 1 of 1: formyltetrahydrofolate deformylase (EC 3.5.1.10). Genes: purU (XCCB100_0335, B0RM79)
  (6R)-10-formyltetrahydrofolate + H2O = (6S)-5,6,7,8-tetrahydrofolate + formate + H(+) [RHEA:19833]
